Glycine, serine and threonine metabolism in Ostreococcus tauri
Subsystem of Path2Models BMID000000140942, a genome-scale metabolic model of Ostreococcus tauri. It holds 25 reactions and 26 genes.
The model assigns no subsystems; reactions are grouped by the KEGG pathway of their KEGG reaction, so a group may be only a fragment of its pathway. Arrows are two-way because the pipeline did not curate directions.

- ATP + L-aspartate(1-) ⇌ 4-phosphonato-L-aspartic acid(2-) + ADP in the intracellular. ATP:L-aspartate 4-phosphotransferase (EC 2.7.2.4), encoded by OT_ostta01g01450 [Ot01g01590] or OT_ostta09g03600 [Ot09g03610].
- H(+) + 4-phosphonato-L-aspartic acid(2-) + NADPH ⇌ L-aspartate 4-semialdehyde + NADP(+) + phosphate in the intracellular. L-Aspartate-4-semialdehyde:NADP+ oxidoreductase (phosphorylating) (EC 1.2.1.11), encoded by OT_ostta01g02470 [Ot01g02440].
- H(+) + NADH(2-) + L-aspartate 4-semialdehyde ⇌ L-homoserine zwitterion + NAD(+) in the intracellular. L-Homoserine:NAD+ oxidoreductase (EC 1.1.1.3), encoded by OT_ostta09g03600 [Ot09g03610].
- H(+) + L-aspartate 4-semialdehyde + NADPH ⇌ L-homoserine zwitterion + NADP(+) in the intracellular. L-homoserine:NADP+ oxidoreductase (EC 1.1.1.3), encoded by OT_ostta09g03600 [Ot09g03610].
- H2O + betaine aldehyde + NADP(+) ⇌ 2 H(+) + betaine + NADPH in the intracellular. p-Cumic alcohol:NADP+ oxidoreductase (EC 1.2.1.8), encoded by OT_ostta10g02190 [Ot10g02210].
- H2O + betaine aldehyde + NAD(+) ⇌ 2 H(+) + NADH(2-) + betaine in the intracellular. p-cumic alcohol:NAD+ oxidoreductase (EC 1.2.1.3, 1.2.1.8), encoded by OT_ostta10g02190 [Ot10g02210].
- homocysteine zwitterion + betaine ⇌ N,N-dimethylglycine zwitterion + L-methionine zwitterion in the intracellular. Trimethylaminoacetate:L-homosysteine S-methyltransferase (EC 2.1.1.5), encoded by OT_ostta03g04670 [Ot03g04540].
- H(+) + NADH(2-) + 3-phospho-hydroxypyruvate ⇌ 3-phospho-D-glycerate + NAD(+) in the intracellular. 3-Phospho-D-glycerate:NAD+ 2-oxidoreductase (EC 1.1.1.95), encoded by OT_ostta05g01360 [Ot05g01370].
- 3-phospho-D-glycerate ⇌ 2-phospho-D-glycerate in the intracellular. 2-Phospho-D-glycerate 2,3-phosphomutase (EC 5.4.2.1, 5.4.2.4), encoded by OT_ostta07g04060 [Ot07g03920] or OT_ostta08g02470 [Ot08g02410].
- H(+) + 3-phospho-D-glycerate + ADP ⇌ D-glycerate + ATP in the intracellular. ATP:(R)-glycerate 3-phosphotransferase (EC 2.7.1.31), encoded by OT_ostta06g01870 [Ot06g02040].
- H(+) + NADH(2-) + lipoylprotein ⇌ dihydrolipoylprotein + NAD(+) in the intracellular. dihydrolipoylprotein:NAD+ oxidoreductase (EC 1.8.1.4), encoded by OT_ostta04g04830 [Ot04g05070] or OT_ostta11g02820 [Ot11g03020].
- NH4(+) + dihydrolipoylprotein + (6R)-5,10-methylenetetrahydrofolate ⇌ (6S)-5,6,7,8-tetrahydrofolate + S(8)-aminomethyldihydrolipoylprotein in the intracellular. S-aminomethyldihydrolipoylprotein:(6S)-tetrahydrofolate aminomethyltransferase (ammonia-forming) (EC 2.1.2.10), encoded by OT_ostta10g02780 [Ot10g02850] or OT_ostta03g00920 [Ot03g00910] or OT_ostta14g02420 [Ot14g02820] or OT_ostta19g00170 [Ot19g00300].
- CO(2) + S(8)-aminomethyldihydrolipoylprotein ⇌ glycine + lipoylprotein in the intracellular. glycine:lipoylprotein oxidoreductase (decarboxylating and acceptor-aminomethylating) (EC 1.4.4.2), encoded by OT_ostta10g03200 [Ot10g03300].
- glycine + acetaldehyde ⇌ L-allothreonine zwitterion in the intracellular. L-Allothreonine acetaldehyde-lyase (EC 4.1.2.48, 4.1.2.49, 4.1.2.5), encoded by OT_ostta08g02630 [Ot08g02590].
- H2O + sarcosine + dioxygen ⇌ hydrogen peroxide + glycine + formaldehyde in the intracellular. sarcosine:oxygen oxidoreductase (demethylating) (EC 1.5.3.1), encoded by OT_ostta05g00630 [Ot05g00620].
- H2O + Electron-transferring flavoprotein + sarcosine ⇌ a reduced electron-transfer flavoprotein + glycine + formaldehyde in the intracellular. sarcosine:electron-transfer flavoprotein oxidoreductase (demethylating) (EC 1.5.8.3), encoded by OT_ostta05g00630 [Ot05g00620].
- (6R)-5,10-methylenetetrahydrofolate + H2O + glycine ⇌ L-serine + (6S)-5,6,7,8-tetrahydrofolate in the intracellular. 5,10-Methylenetetrahydrofolate:glycine hydroxymethyltransferase (EC 2.1.2.1), encoded by OT_ostta03g00920 [Ot03g00910] or OT_ostta14g02420 [Ot14g02820] or OT_ostta19g00170 [Ot19g00300] or OT_ostta10g02780 [Ot10g02850].
- H2O + O-phospho-L-serine ⇌ L-serine + phosphate in the intracellular. O-phospho-L-serine phosphohydrolase (EC 3.1.3.2, 3.1.3.26, 3.1.3.3, 3.1.3.8), encoded by OT_ostta07g03890 [Ot07g03770].
- NH4(+) + pyruvate ⇌ L-serine in the intracellular. L-serine ammonia-lyase (EC 4.2.1.13, 4.3.1.15, 4.3.1.17, 4.3.1.19), encoded by OT_ostta05g02740 [Ot05g02850] or OT_ostta12g01530 [Ot12g01590].
- H2O + D-glyceraldehyde 3-phosphate + L-tryptophan zwitterion ⇌ L-serine + (1S,2R)-1-C-(indol-3-yl)glycerol 3-phosphate(2-) in the intracellular. L-serine hydro-lyase [adding 1-C-(indol-3-yl)glycerol 3-phosphate; L-tryptophan and glyceraldehyde-3-phosphate-forming] (EC 4.2.1.20), encoded by OT_ostta04g00300 [Ot04g00330] or OT_ostta07g02805 [Ot07g02680].
- L-serine + glyoxylate ⇌ glycine + 3-hydroxypyruvate in the intracellular. L-Serine:glyoxylate aminotransferase (EC 2.6.1.45), encoded by OT_ostta03g00920 [Ot03g00910] or OT_ostta14g02420 [Ot14g02820] or OT_ostta19g00170 [Ot19g00300].
- glycine + acetaldehyde ⇌ L-threonine zwitterion in the intracellular. L-threonine acetaldehyde-lyase (glycine-forming) (EC 4.1.2.48, 4.1.2.5), encoded by OT_ostta08g02630 [Ot08g02590].
- NH4(+) + 2-oxobutanoate ⇌ L-threonine zwitterion in the intracellular. L-threonine ammonia-lyase (2-oxobutanoate-forming) (EC 4.3.1.19), encoded by OT_ostta05g02740 [Ot05g02850] or OT_ostta12g01530 [Ot12g01590].
- O-phosphonato-L-homoserine(2-) + H2O ⇌ L-threonine zwitterion + phosphate in the intracellular. O-phospho-L-homoserine phosphate-lyase (adding water;L-threonine-forming) (EC 4.2.3.1, 4.2.99.2), encoded by OT_ostta04g01500 [Ot04g01610] or OT_ostta06g03930 [Ot06g04190].
- 2-oxoglutarate + O-phospho-L-serine ⇌ 3-phospho-hydroxypyruvate + L-glutamate in the intracellular. 3-Phosphoserine:2-oxoglutarate aminotransferase (EC 2.6.1.52), encoded by OT_ostta03g03260 [Ot03g03290].